EMBL GEMs Tenuibacillus multivorans CGMCC 1 3442: Membrane Lipid Metabolism
Organism: Tenuibacillus multivorans CGMCC 1 3442
48 reactions and 25 genes.
The model file names no subsystems; reactions are grouped by the subsystem or pathway that their identifiers have in BiGG, VMH, KEGG or MetaCyc, so a group may be only a fragment of its pathway.

- Butanoyl-CoA + FAD <-> Crotonoyl-CoA + FADH2 in the cytosol. Acyl-CoA dehydrogenase (butanoyl-CoA) (EC 1.3.99.3), encoded by WP_093855209.1 or WP_093857220.1 or WP_093857278.1.
- (S)-3-Hydroxybutanoyl-CoA <-> Crotonoyl-CoA + H2O in the cytosol. 3-hydroxyacyl-CoA dehydratase (3-hydroxybutanoyl-CoA) (EC 4.2.1.55), encoded by WP_093855773.1 or WP_093856689.1 or WP_093856820.1.
- FAD + Hexanoyl-CoA (n-C6:0CoA) <-> FADH2 + Trans-Hex-2-enoyl-CoA in the cytosol. Acyl-CoA dehydrogenase (hexanoyl-CoA) (EC 1.3.99.3), encoded by WP_093855209.1 or WP_093857220.1 or WP_093857278.1.
- (S)-3-Hydroxyhexanoyl-CoA <-> H2O + Trans-Hex-2-enoyl-CoA in the cytosol. 3-hydroxyacyl-CoA dehydratase (3-hydroxyhexanoyl-CoA) (EC 4.2.1.74), encoded by WP_093855773.1 or WP_093856263.1 or WP_093856689.1 or WP_093856820.1 or WP_093856984.1.
- FAD + Octanoyl-CoA (n-C8:0CoA) <-> FADH2 + Trans-Oct-2-enoyl-CoA in the cytosol. Acyl-CoA dehydrogenase (octanoyl-CoA) (EC 1.3.99.3), encoded by WP_093855209.1 or WP_093857220.1.
- (S)-3-Hydroxyoctanoyl-CoA <-> H2O + Trans-Oct-2-enoyl-CoA in the cytosol. 3-hydroxyacyl-CoA dehydratase (3-hydroxyoctanoyl-CoA) (EC 4.2.1.74), encoded by WP_093855773.1 or WP_093856263.1 or WP_093856689.1 or WP_093856820.1 or WP_093856984.1.
- Decanoyl-CoA (n-C10:0CoA) + FAD <-> Trans-Dec-2-enoyl-CoA + FADH2 in the cytosol. Acyl-CoA dehydrogenase (decanoyl-CoA) (EC 1.3.99.3), encoded by WP_093855209.1 or WP_093857220.1.
- (S)-3-Hydroxydecanoyl-CoA <-> Trans-Dec-2-enoyl-CoA + H2O in the cytosol. 3-hydroxyacyl-CoA dehydratase (3-hydroxydecanoyl-CoA) (EC 4.2.1.74), encoded by WP_093855773.1 or WP_093856263.1 or WP_093856689.1 or WP_093856820.1 or WP_093856984.1.
- Dodecanoyl-CoA (n-C12:0CoA) + FAD -> Trans-Dodec-2-enoyl-CoA + FADH2 in the cytosol. Acyl-CoA dehydrogenase (dodecanoyl-CoA) (EC 1.3.99.3), encoded by WP_093855209.1 or WP_093857220.1.
- (S)-3-Hydroxydodecanoyl-CoA <-> Trans-Dodec-2-enoyl-CoA + H2O in the cytosol. 3-hydroxyacyl-CoA dehydratase (3-hydroxydodecanoyl-CoA) (EC 4.2.1.74), encoded by WP_093855773.1 or WP_093856689.1 or WP_093856820.1.
- FAD + Tetradecanoyl-CoA (n-C14:0CoA) <-> FADH2 + Trans-Tetradec-2-enoyl-CoA in the cytosol. Acyl-CoA dehydrogenase (tetradecanoyl-CoA) (EC 1.3.99.3), encoded by WP_093855209.1 or WP_093857220.1.
- Tetradecenoyl-CoA (n-C14:1CoA) <-> Trans-Tetradec-2-enoyl-CoA in the cytosol. 3-cis-2-trans-enoyl-CoA isomerase (EC 5.3.3.8), encoded by WP_093855773.1 or WP_093856689.1 or WP_093856889.1.
- (S)-3-Hydroxytetradecanoyl-CoA <-> H2O + Trans-Tetradec-2-enoyl-CoA in the cytosol. 3-hydroxyacyl-CoA dehydratase (3-hydroxytetradecanoyl-CoA) (EC 4.2.1.74), encoded by WP_093855773.1 or WP_093856263.1 or WP_093856689.1 or WP_093856820.1 or WP_093856984.1.
- FAD + Stearoyl-CoA (n-C18:0CoA) <-> FADH2 + Trans-Octadec-2-enoyl-CoA in the cytosol. Acyl-CoA dehydrogenase (octadecanoyl-CoA), encoded by WP_093855209.1 or WP_093857220.1.
- Octadecenoyl-CoA (n-C18:1CoA) <-> Trans-Octadec-2-enoyl-CoA in the cytosol. 3-cis-2-trans-enoyl-CoA isomerase (EC 5.3.3.8), encoded by WP_093855773.1 or WP_093856689.1 or WP_093856889.1.
- (S)-3-Hydroxyoctadecanoyl-CoA <-> H2O + Trans-Octadec-2-enoyl-CoA in the cytosol. 3-hydroxyacyl-CoA dehydratase (3-hydroxyoctadecanoyl-CoA) (EC 4.2.1.134), encoded by WP_093855773.1 or WP_093856689.1.
- Hexadecenoyl-CoA (n-C16:1CoA) <-> Trans-Hexadec-2-enoyl-CoA in the cytosol. 3-cis-2-trans-enoyl-CoA isomerase (EC 5.3.3.8), encoded by WP_093855773.1 or WP_093856689.1 or WP_093856889.1.
- FAD + Palmitoyl-CoA (n-C16:0CoA) <-> FADH2 + Trans-Hexadec-2-enoyl-CoA in the cytosol. Acyl-CoA dehydrogenase (hexadecanoyl-CoA) (EC 1.3.99.3), encoded by WP_093855209.1 or WP_093857220.1.
- (S)-3-Hydroxyhexadecanoyl-CoA <-> H2O + Trans-Hexadec-2-enoyl-CoA in the cytosol. 3-hydroxyacyl-CoA dehydratase (3-hydroxyhexadecanoyl-CoA) (EC 4.2.1.74), encoded by WP_093855773.1 or WP_093856263.1 or WP_093856689.1 or WP_093856820.1 or WP_093856984.1.
- 2 Acetyl-CoA <-> Acetoacetyl-CoA + CoA in the cytosol. Acetyl-CoA C-acetyltransferase (EC 2.3.1.9), encoded by WP_093855449.1 or WP_093856866.1.
- Acetoacetyl-CoA + H+ + NADH <-> (S)-3-Hydroxybutanoyl-CoA + NAD+ in the cytosol. 3-hydroxyacyl-CoA dehydrogenase (acetoacetyl-CoA) (EC 1.1.1.35), encoded by WP_093856823.1.
- (S)-3-Hydroxybutanoyl-CoA + NAD+ -> Acetoacetyl-CoA + H+ + NADH in the cytosol. 3-hydroxyacyl-CoA dehydrogenase (acetoacetyl-CoA) (EC 1.1.1.35), encoded by WP_093855214.1 or WP_093856889.1.
- Acetoacetyl-CoA + CoA -> 2 Acetyl-CoA in the cytosol. 3-ketoacyl-CoA thiolase (EC 2.3.1.9), encoded by WP_093855215.1.
- Acetyl-CoA + Butanoyl-CoA <-> 3-Oxohexanoyl-CoA + CoA in the cytosol. Acetyl-CoA C-acyltransferase (butanoyl-CoA) (r) (EC 2.3.1.9), encoded by WP_093857206.1.
- 3-Oxohexanoyl-CoA + H+ + NADH <-> (S)-3-Hydroxyhexanoyl-CoA + NAD+ in the cytosol. 3-hydroxyacyl-CoA dehydrogenase (3-oxohexanoyl-CoA) (EC 1.1.1.35), encoded by WP_093856823.1 or WP_093857207.1.
- (S)-3-Hydroxyhexanoyl-CoA + NAD+ -> 3-Oxohexanoyl-CoA + H+ + NADH in the cytosol. 3-hydroxyacyl-CoA dehydrogenase (3-oxohexanoyl-CoA) (EC 1.1.1.35), encoded by WP_093855214.1 or WP_093856889.1.
- Acetyl-CoA + Hexanoyl-CoA (n-C6:0CoA) <-> 3-Oxooctanoyl-CoA + CoA in the cytosol. Acetyl-CoA C-acyltransferase (hexanoyl-CoA) (r) (EC 2.3.1.9), encoded by WP_093857206.1.
- 3-Oxooctanoyl-CoA + H+ + NADH <-> (S)-3-Hydroxyoctanoyl-CoA + NAD+ in the cytosol. 3-hydroxyacyl-CoA dehydrogenase (3-oxooctanoyl-CoA) (EC 1.1.1.35), encoded by WP_093856823.1 or WP_093857207.1.
- (S)-3-Hydroxyoctanoyl-CoA + NAD+ -> 3-Oxooctanoyl-CoA + H+ + NADH in the cytosol. 3-hydroxyacyl-CoA dehydrogenase (3-oxooctanoyl-CoA) (EC 1.1.1.35), encoded by WP_093855214.1 or WP_093856889.1.
- Acetyl-CoA + Octanoyl-CoA (n-C8:0CoA) <-> 3-Oxodecanoyl-CoA + CoA in the cytosol. Acetyl-CoA C-acyltransferase (octanoyl-CoA) (r) (EC 2.3.1.9), encoded by WP_093857206.1.
- 3-Oxodecanoyl-CoA + H+ + NADH <-> (S)-3-Hydroxydecanoyl-CoA + NAD+ in the cytosol. 3-hydroxyacyl-CoA dehydrogenase (3-oxodecanoyl-CoA) (EC 1.1.1.35), encoded by WP_093856823.1 or WP_093857207.1.
- (S)-3-Hydroxydecanoyl-CoA + NAD+ -> 3-Oxodecanoyl-CoA + H+ + NADH in the cytosol. 3-hydroxyacyl-CoA dehydrogenase (3-oxodecanoyl-CoA) (EC 1.1.1.35), encoded by WP_093855214.1 or WP_093856889.1.
- Acetyl-CoA + Tetradecanoyl-CoA (n-C14:0CoA) <-> 3-Oxohexadecanoyl-CoA + CoA in the cytosol. Acetyl-CoA C-acyltransferase (tetradecanoyl-CoA) (r) (EC 2.3.1.9), encoded by WP_093857206.1.
- 3-Oxohexadecanoyl-CoA + H+ + NADH <-> (S)-3-Hydroxyhexadecanoyl-CoA + NAD+ in the cytosol. 3-hydroxyacyl-CoA dehydrogenase (3-oxohexadecanoyl-CoA) (EC 1.1.1.35), encoded by WP_093856823.1 or WP_093857207.1.
- (S)-3-Hydroxyhexadecanoyl-CoA + NAD+ -> 3-Oxohexadecanoyl-CoA + H+ + NADH in the cytosol. 3-hydroxyacyl-CoA dehydrogenase (3-oxohexadecanoyl-CoA) (EC 1.1.1.35), encoded by WP_093855214.1 or WP_093856889.1.
- 3-Oxooctadecanoyl-CoA + CoA <-> Acetyl-CoA + Palmitoyl-CoA (n-C16:0CoA) in the cytosol. Acetyl-CoA acyltransferase (hexadecanoyl-CoA), (r), encoded by WP_093855215.1.
- Acetyl-CoA + ATP + Bicarbonate -> ADP + H+ + Malonyl-CoA + Phosphate in the cytosol. Acetyl-CoA carboxylase (EC 6.4.1.2), encoded by (WP_093856018.1 and WP_093856982.1) or (WP_093856055.1 and WP_093856056.1 and WP_093856303.1 and WP_093856304.1 and WP_093857070.1).
- Acyl carrier protein + Malonyl-CoA <-> CoA + Malonyl-[acyl-carrier protein] in the cytosol. Malonyl-CoA-ACP transacylase (EC 2.3.1.86), no gene assigned.
- Acetyl-ACP + H+ + Malonyl-[acyl-carrier protein] -> Acyl carrier protein + Acetoacetyl-ACP + CO2 in the cytosol. Beta-ketoacyl-ACP synthase (EC 2.3.1.86), encoded by WP_093856523.1 or WP_093857977.1.
- Acyl carrier protein + Acetyl-CoA <-> Acetyl-ACP + CoA in the cytosol. Acetyl-CoA ACP transacylase (EC 2.3.1.86), encoded by WP_093856523.1 or WP_093857977.1.
- Acetyl-CoA + H+ + Malonyl-[acyl-carrier protein] -> Acetoacetyl-ACP + CO2 + CoA in the cytosol. Beta-ketoacyl-ACP synthase (2) (EC 2.3.1.180), encoded by WP_093856523.1 or WP_093857977.1.
- H+ + Malonyl-[acyl-carrier protein] -> Acetyl-ACP + CO2 in the cytosol. Malonyl-ACP decarboxylase (EC 4.1.1.87), encoded by WP_093856523.1 or WP_093857977.1.
- 3-Oxododecanoyl-CoA + H+ + NADH <-> (S)-3-Hydroxydodecanoyl-CoA + NAD+ in the cytosol. 3-hydroxyacyl-CoA dehydrogenase (3-oxododecanoyl-CoA) (EC 1.1.1.35), encoded by WP_093856823.1 or WP_093857207.1.
- (S)-3-Hydroxydodecanoyl-CoA + NAD+ -> 3-Oxododecanoyl-CoA + H+ + NADH in the cytosol. 3-hydroxyacyl-CoA dehydrogenase (3-oxododecanoyl-CoA) (EC 1.1.1.35), encoded by WP_093855214.1 or WP_093856889.1.
- 3-Oxotetradecanoyl-CoA + H+ + NADH <-> (S)-3-Hydroxytetradecanoyl-CoA + NAD+ in the cytosol. 3-hydroxyacyl-CoA dehydrogenase (3-oxotetradecanoyl-CoA) (EC 1.1.1.35), encoded by WP_093856823.1 or WP_093857207.1.
- (S)-3-Hydroxytetradecanoyl-CoA + NAD+ -> 3-Oxotetradecanoyl-CoA + H+ + NADH in the cytosol. 3-hydroxyacyl-CoA dehydrogenase (3-oxotetradecanoyl-CoA) (EC 1.1.1.35), encoded by WP_093855214.1 or WP_093856889.1.
- 3-Oxooctadecanoyl-CoA + H+ + NADH <-> (S)-3-Hydroxyoctadecanoyl-CoA + NAD+ in the cytosol. 3-hydroxyacyl-CoA dehydrogenase (3-oxooctadecanoyl-CoA), peroxisomal (EC 1.1.1.35), encoded by WP_093856823.1.
- (S)-3-Hydroxyoctadecanoyl-CoA + NAD+ -> 3-Oxooctadecanoyl-CoA + H+ + NADH in the cytosol. 3-hydroxyacyl-CoA dehydrogenase (3-oxooctadecanoyl-CoA) (EC 1.1.1.35), encoded by WP_093856889.1.